Organism: Zea mays NC350
Source: MaizeGDB_E2P2_NC350 E2P2 pathway table (computationally predicted pathway/genome database)

Reaction steps:
1. formaldehyde + glutathione => S-(hydroxymethyl)glutathione (EC 4.4.1.22; spontaneous)
2. S-(hydroxymethyl)glutathione + NAD(P)+ => S-formylglutathione + NAD(P)H + H+ (EC 1.1.1.284)
   enzyme: S-(hydroxymethyl)glutathione dehydrogenase, encoded by Zm00036ab265230
3. S-formylglutathione + H2O => H+ + formate + glutathione (EC 3.1.2.12)
   enzyme: S-formylglutathione hydrolase, encoded by Zm00036ab010800, Zm00036ab145600, Zm00036ab145610, Zm00036ab374470

Genes (5): Zm00036ab265230, Zm00036ab010800, Zm00036ab145600, Zm00036ab145610, Zm00036ab374470

This is the pathway formaldehyde oxidation II (glutathione-dependent)

Identifier: PWY-1801
Synonyms: formaldehyde oxidation II (GSH-dependent)
Pathway class: Formaldehyde Oxidation
Evidence in the reference record: experimental

Summary (from the reference record of this pathway):
This pathway is required for the detoxification of formaldehyde and occurs in both bacteria and eukaryotes. Two enzymes involved in this pathway have been characterized in Arabidopsis thaliana: S-formylglutathione hydrolase [PMID 11888210] and glutathione-dependent formaldehyde dehydrogenase [PMID 8944774, 17087482].
